MapMan bin: RNA processing > organelle machinery > RNA modification > C-to-U RNA editing > PPR-type RNA editing factor activities > RNA editing factor (POCO)
Species: Cenchrus purpureus
Database: MapMan bin assignment (PLAZA 5.0)
Identifier: 16.11.3.3.4.20
Parent bin: RNA processing > organelle machinery > RNA modification > C-to-U RNA editing > PPR-type RNA editing factor activities

Genes assigned to this bin (5):
GWHGAORA009182, GWHGAORA047100, GWHGAORA009223, GWHGAORA042003, GWHGAORA032988
